LPS lipid A biosynthesis in Saccharomonospora cyanea NA-134

Class: Bacterial outer membrane biogenesis. Proteins placed by automatic annotation (unreviewed entries).

Member: glucosamine-1-phosphate N-acetyltransferase (EC 2.3.1.157); UDP-N-acetylglucosamine diphosphorylase (EC 2.7.7.23). Genes: glmU (SaccyDRAFT_4311, H5XM47)
  alpha-D-glucosamine 1-phosphate + acetyl-CoA = N-acetyl-alpha-D-glucosamine 1-phosphate + CoA + H(+) [RHEA:13725]
  N-acetyl-alpha-D-glucosamine 1-phosphate + UTP + H(+) = UDP-N-acetyl-alpha-D-glucosamine + diphosphate [RHEA:13509]
